Coenzyme F0 biosynthesis in Streptomyces griseoloalbus

Class: Cofactor biosynthesis. Proteins placed by automatic annotation (unreviewed entries).

Member: 5-amino-6-(D-ribitylamino)uracil--L-tyrosine 4-hydroxyphenyl transferase (EC 2.5.1.147); 7,8-didemethyl-8-hydroxy-5-deazariboflavin synthase (EC 4.3.1.32). Genes: FHS32_003856 (A0A7W8FAB2)
  5-amino-6-(D-ribitylamino)uracil + L-tyrosine + S-adenosyl-L-methionine = 5-amino-5-(4-hydroxybenzyl)-6-(D-ribitylimino)-5,6-dihydrouracil + 2-iminoacetate + 5'-deoxyadenosine + L-methionine + H(+) [RHEA:55200]
  5-amino-5-(4-hydroxybenzyl)-6-(D-ribitylimino)-5,6-dihydrouracil + S-adenosyl-L-methionine = 7,8-didemethyl-8-hydroxy-5-deazariboflavin + 5'-deoxyadenosine + L-methionine + NH4(+) + H(+) [RHEA:55204]
